Organism: Cucumis sativus
Source: MapMan bin assignment (MapMan store resource 536)

Genes assigned to this bin (1):
- csav3_3g003980

MapMan bin: Cell wall organisation > sporopollenin > biosynthesis > transcriptional key regulator (MS188)
Identifier: 21.8.1.2
Parent bin: Cell wall organisation > sporopollenin > biosynthesis
